A KEGG organism pathway
Organism: Pseudodesulfovibrio thermohalotolerans (Prokaryotes > Bacteria > Thermodesulfobacteriota > Pseudodesulfovibrio)
Genes are placed on KEGG's reference pathway by orthology. The organism may not use every step.
Only part of this genome's gene assignments is listed here.

## Reactions
- dTDP-glucose => dTDP-4-oxo-6-deoxy-D-glucose. dTDP-glucose <=> dTDP-4-oxo-6-deoxy-D-glucose + H2O (R06513, EC 4.2.1.46). Catalysed by dTDP-glucose 4,6-dehydratase: rfbB (LF599_10710).

The pathway described above: Biosynthesis of vancomycin group antibiotics - Pseudodesulfovibrio thermohalotolerans
KEGG pathway pthe01055
Class: Metabolism > Metabolism of terpenoids and polyketides
